A KEGG organism pathway
Organism: Paracoccus seriniphilus (Prokaryotes > Bacteria > Alphaproteobacteria > Paracoccus)
The steps and any description are KEGG's general ones. This genome's genes are matched to them by orthology.

## Reactions
- Homogentisate => 4-Maleylacetoacetate. Homogentisate + Oxygen <=> 4-Maleylacetoacetate (R02519, EC 1.13.11.5). Catalysed by homogentisate 1,2-dioxygenase: JHW44_19965.
- 4-Maleylacetoacetate <=> 4-Fumarylacetoacetate (R03181, EC 5.2.1.2). Catalysed by maleylacetoacetate isomerase: maiA (JHW44_19975).
- 4-Fumarylacetoacetate => Fumarate + Acetoacetate. Acetoacetate + Fumarate <=> 4-Fumarylacetoacetate + H2O (R01364, EC 3.7.1.2). Catalysed by fumarylacetoacetase: fahA (JHW44_19970).
- Acrylamide => Acrylic acid. Acrylic acid + Ammonia <=> Acrylamide + H2O (R05551, EC 3.5.1.4). Catalysed by amidase: JHW44_15770.
- 3-Vinylcatechol => 2-Hydroxy-6-oxoocta-2,4,7-trienoate. 3-Vinylcatechol + Oxygen <=> 2-Hydroxy-6-oxoocta-2,4,7-trienoate (R05404, EC 1.13.11.2). Catalysed by catechol 2,3-dioxygenase: JHW44_19125.
- 2-Phenylacetamide => Phenylacetic acid. 2-Phenylacetamide + H2O <=> Phenylacetic acid + Ammonia (R02540, EC 3.5.1.4). Catalysed by amidase: JHW44_15770.

## Compounds on the reference map, across all species
Fumarate; Acetoacetate; (S)-Lactate; Acrylic acid; Homogentisate; 2-Hydroxy-2,4-pentadienoate; Phenylacetaldehyde; Lactoyl-CoA; Propenoyl-CoA; 4-Maleylacetoacetate; 4-Fumarylacetoacetate; Acrylamide; Acrylonitrile; 2-Phenylacetamide; 3-Hydroxyphenylacetate; 2-Hydroxyphenylacetate; Styrene; Styrene-cis-2,3-dihydrodiol; 3-Vinylcatechol; Phenylacetic acid; 2-Hydroxy-6-oxoocta-2,4,7-trienoate; Phenylacetonitrile; (Z)-Phenylacetaldehyde oxime; (S)-2-Phenyloxirane

This pathway is Styrene degradation - Paracoccus seriniphilus.
KEGG pathway psew00643
Class: Metabolism > Xenobiotics biodegradation and metabolism

## Related pathways
- Citrate cycle (TCA cycle); Phenylalanine metabolism; Benzoate degradation; Pyruvate metabolism; Propanoate metabolism
